Organism: Eragrostis tef

Inferred computationally, by protein orthology, from the curated rice pathway; names of forms and residue numbers follow that pathway's proteins.

Steps (the source gives no order):

Step 1: (22alpha)-hydroxy-campest-4-en-3-one+NADPH->(22alpha)-hydroxy-5alpha-campestan-3-one+NADP+
Equation: (22alpha)-hydroxy-campest-4-en-3-one + NADPH + H+ -> (22alpha)-hydroxy-5alpha-campestan-3-one + NADP+
Location: cytosol
Catalyst: 3-oxo-5-alpha-steroid 4-dehydrogenase, 3-oxo-5-alpha-steroid 4-dehydrogenase activity (EC 1.3.99.5)
Where:
  (22alpha)-hydroxy-campest-4-en-3-one = (22S)-22-hydroxycampest-4-en-3-one
  (22alpha)-hydroxy-5alpha-campestan-3-one = (5alpha,22S,24R)-22-hydroxyergostan-3-one
  3-oxo-5-alpha-steroid 4-dehydrogenase = any of Homologues of 3-oxo-5-alpha-steroid 4-dehydrogenase (LOC_OS01G63260.1), Homologues of 3-oxo-5-alpha-steroid 4-dehydrogenase (LOC_OS01G05670.1), Homologues of 3-oxo-5-alpha-steroid 4-dehydrogenase (LOC_OS04G48750.1), Homologues of 3-oxo-5-alpha-steroid 4-dehydrogenase (LOC_OS07G06800.1)
  Homologues of 3-oxo-5-alpha-steroid 4-dehydrogenase (LOC_OS01G63260.1) = any of Et_3A_027021, Et_3B_031396
  Homologues of 3-oxo-5-alpha-steroid 4-dehydrogenase (LOC_OS01G05670.1) = any of Et_3B_031624, Et_3A_026317
  Homologues of 3-oxo-5-alpha-steroid 4-dehydrogenase (LOC_OS04G48750.1) = any of Et_7A_052223, Et_7A_052222, Et_7B_054874
  Homologues of 3-oxo-5-alpha-steroid 4-dehydrogenase (LOC_OS07G06800.1) = any of Et_5A_042665, Et_5B_044239, Et_5A_041587

Step 2: campest-4-en-3-one+NADPH->(5alpha)-campestan-3-one+NADP+
Equation: campest-4-en-3-one + NADPH + H+ -> (5alpha)-campestan-3-one + NADP+
Location: cytosol
Catalyst: Homologues of 3-oxo-5-alpha-steroid 4-dehydrogenase (LOC_OS01G63260.1), oxidoreductase activity, acting on the CH-CH group of donors, NAD or NADP as acceptor (EC 1.3.1)

Genes (10): Et_3A_026317, Et_3A_027021, Et_3B_031396, Et_3B_031624, Et_5A_041587, Et_5A_042665, Et_5B_044239, Et_7A_052222, Et_7A_052223, Et_7B_054874

Pathway: Brassinosteroid biosynthesis II
Plant Reactome R-ETE-1119456; GO: brassinosteroid biosynthetic process (GO:0016132)

Part of: Hormone signaling, transport, and metabolism